UMP biosynthesis via salvage pathway in Caulobacter mirabilis

Class: Pyrimidine metabolism. Proteins placed by automatic annotation (unreviewed entries).

Sub-pathway: UMP from uracil
Step 1 of 1: uracil phosphoribosyltransferase (EC 2.4.2.9). Genes: upp (CSW64_05370, A0A2D2AV62)
  UMP + diphosphate = 5-phospho-alpha-D-ribose 1-diphosphate + uracil [RHEA:13017]
